Pathway: Glycolysis / Gluconeogenesis - Leucoraja erinaceus (little skate)
KEGG pathway leri00010
Organism: Leucoraja erinaceus (little skate) (Eukaryotes > Animals > other Vertebrates > Cartilaginous fishes)
Projected from a reference pathway through KEGG orthologs, so not all of it need apply to this organism.
Class: Metabolism > Carbohydrate metabolism

Glycolysis is the process of converting glucose into pyruvate and generating small amounts of ATP (energy) and NADH (reducing power). It is a central pathway that produces important precursor metabolites: six-carbon compounds of glucose-6P and fructose-6P and three-carbon compounds of glycerone-P, glyceraldehyde-3P, glycerate-3P, phosphoenolpyruvate, and pyruvate. Acetyl-CoA, another important precursor metabolite, is produced by oxidative decarboxylation of pyruvate. When the enzyme genes of this pathway are examined in completely sequenced genomes, the reaction steps of three-carbon compounds from glycerone-P to pyruvate form a conserved core module, which is found in almost all organisms and which sometimes contains operon structures in bacterial genomes. Gluconeogenesis is a synthesis pathway of glucose from noncarbohydrate precursors. It is essentially a reversal of glycolysis with minor variations of alternative paths.

[Pyruvate oxidation, pyruvate => acetyl-CoA (module M00307, complete in this genome)]
1. Pyruvate + Thiamin diphosphate => 2-(alpha-Hydroxyethyl)thiamine diphosphate. Pyruvate + Thiamin diphosphate <=> 2-(alpha-Hydroxyethyl)thiamine diphosphate + CO2 (R00014, EC 1.2.4.1). Catalysed by pyruvate dehydrogenase E1 component subunit alpha: 129702884; pyruvate dehydrogenase E1 component subunit beta: pdhb (129704472).
2. 2-(alpha-Hydroxyethyl)thiamine diphosphate + Enzyme N6-(lipoyl)lysine <=> [Dihydrolipoyllysine-residue acetyltransferase] S-acetyldihydrolipoyllysine + Thiamin diphosphate (R03270, EC 1.2.4.1). Catalysed by pyruvate dehydrogenase E1 component subunit alpha: 129702884; pyruvate dehydrogenase E1 component subunit beta: pdhb.
3. [Dihydrolipoyllysine-residue acetyltransferase] S-acetyldihydrolipoyllysine <=> Acetyl-CoA + Enzyme N6-(dihydrolipoyl)lysine. Acetyl-CoA + Enzyme N6-(dihydrolipoyl)lysine <=> CoA + [Dihydrolipoyllysine-residue acetyltransferase] S-acetyldihydrolipoyllysine (R02569, EC 2.3.1.12). Catalysed by pyruvate dehydrogenase E2 component (dihydrolipoyllysine-residue acetyltransferase): dlat (129712328).
Alternative to steps 1-3: Pyruvate => Acetyl-CoA. Pyruvate + CoA + NAD+ <=> Acetyl-CoA + CO2 + NADH + H+ (R00209, EC 1.2.1.104). Catalysed by pyruvate dehydrogenase E1 component subunit alpha: 129702884; pyruvate dehydrogenase E1 component subunit beta: pdhb; dihydrolipoyl dehydrogenase: dldh (129707622); pyruvate dehydrogenase E2 component (dihydrolipoyllysine-residue acetyltransferase): dlat.
4. Enzyme N6-(dihydrolipoyl)lysine <=> Enzyme N6-(lipoyl)lysine. Enzyme N6-(dihydrolipoyl)lysine + NAD+ <=> Enzyme N6-(lipoyl)lysine + NADH + H+ (R07618, EC 1.8.1.4). Catalysed by dihydrolipoyl dehydrogenase: dldh.

[Glycolysis (Embden-Meyerhof pathway), glucose => pyruvate (module M00001, partly present)]
1. alpha-D-Glucose => alpha-D-Glucose 6-phosphate. ATP + alpha-D-Glucose <=> ADP + alpha-D-Glucose 6-phosphate (R01786, EC 2.7.1.1, 2.7.1.2). Catalysed by hexokinase: hk2 (129713428), 129704285, hk1 (129704286); glucokinase: gck (129713266). Alternatively: alpha-D-Glucose + ADP <=> alpha-D-Glucose 6-phosphate + AMP (R09085, EC 2.7.1.147). Catalysed by ADP-dependent glucokinase: adpgk (129713641), adpgk2 (129699603).
2. alpha-D-Glucose 6-phosphate <=> D-Fructose 6-phosphate (R13199, EC 5.3.1.9). Catalysed by glucose-6-phosphate isomerase: 129705288.
3. D-Fructose 6-phosphate => D-Fructose 1,6-bisphosphate. ATP + D-Fructose 6-phosphate <=> ADP + D-Fructose 1,6-bisphosphate (R00756, EC 2.7.1.11). Catalysed by 6-phosphofructokinase 1: 129698900, pfkpb (129715449).
4. D-Fructose 1,6-bisphosphate <=> Glycerone phosphate + D-Glyceraldehyde 3-phosphate (R01068, EC 4.1.2.13). Catalysed by fructose-bisphosphate aldolase, class I: aldocb (129710625).
5. Glycerone phosphate <=> D-Glyceraldehyde 3-phosphate. Reaction R01015. No gene is listed for this step.
6. D-Glyceraldehyde 3-phosphate <=> 3-Phospho-D-glyceroyl phosphate. Reaction R01061 or R01063. No gene is listed for this step.
7. 3-Phospho-D-glyceroyl phosphate <=> 3-Phospho-D-glycerate. ATP + 3-Phospho-D-glycerate <=> ADP + 3-Phospho-D-glyceroyl phosphate (R01512, EC 2.7.2.3). Catalysed by phosphoglycerate kinase: pgk1 (129702024).
8. 3-Phospho-D-glycerate <=> 2-Phospho-D-glycerate. 2-Phospho-D-glycerate <=> 3-Phospho-D-glycerate (R01518, EC 5.4.2.11). Catalysed by 2,3-bisphosphoglycerate-dependent phosphoglycerate mutase: 129713408, pgam1b (129704147); bisphosphoglycerate/phosphoglycerate mutase: bpgm (129707707).
9. 2-Phospho-D-glycerate <=> Phosphoenolpyruvate. 2-Phospho-D-glycerate <=> Phosphoenolpyruvate + H2O (R00658, EC 4.2.1.11). Catalysed by enolase 1/2/3: eno1a (129711726); enolase 4: eno4 (129704054).
10. Phosphoenolpyruvate => Pyruvate. ATP + Pyruvate <=> ADP + Phosphoenolpyruvate (R00200, EC 2.7.1.40). Catalysed by pyruvate kinase: pkma (129713678).

[Gluconeogenesis, oxaloacetate => fructose-6P (module M00003, partly present)]
1. Oxaloacetate => Phosphoenolpyruvate. GTP + Oxaloacetate <=> GDP + Phosphoenolpyruvate + CO2 (R00431, EC 4.1.1.32). Catalysed by phosphoenolpyruvate carboxykinase (GTP): 129707212, 129707213. Alternatively: ITP + Oxaloacetate <=> IDP + Phosphoenolpyruvate + CO2 (R00726, EC 4.1.1.32). Catalysed by phosphoenolpyruvate carboxykinase (GTP): 129707212, 129707213.
2. Phosphoenolpyruvate <=> 2-Phospho-D-glycerate. Reaction R00658 (eno1a, eno4), as in step 9 of module M00001.
3. 2-Phospho-D-glycerate <=> 3-Phospho-D-glycerate. Reaction R01518 (129713408, pgam1b, bpgm), as in step 8 of module M00001.
4. 3-Phospho-D-glycerate <=> 3-Phospho-D-glyceroyl phosphate. Reaction R01512 (pgk1), as in step 7 of module M00001.
5. 3-Phospho-D-glyceroyl phosphate <=> D-Glyceraldehyde 3-phosphate. Reaction R01061 or R01063. No gene is listed for this step.
6. D-Glyceraldehyde 3-phosphate <=> Glycerone phosphate. Reaction R01015. No gene is listed for this step.
7. Glycerone phosphate + D-Glyceraldehyde 3-phosphate <=> D-Fructose 1,6-bisphosphate. Reaction R01068 (aldocb), as in step 4 of module M00001.
8. D-Fructose 1,6-bisphosphate => D-Fructose 6-phosphate. D-Fructose 1,6-bisphosphate + H2O <=> D-Fructose 6-phosphate + Orthophosphate (R00762, EC 3.1.3.11). Catalysed by fructose-1,6-bisphosphatase I: 129695721, 129695722.

[Further reactions]
alpha-D-Glucose <=> beta-D-Glucose (R01602, EC 5.1.3.3). Catalysed by aldose 1-epimerase: galm (129699503).
beta-D-Glucose => beta-D-Glucose 6-phosphate. ATP + beta-D-Glucose <=> ADP + beta-D-Glucose 6-phosphate (R01600, EC 2.7.1.1, 2.7.1.2). Catalysed by hexokinase: hk2, 129704285, hk1; glucokinase: gck.
beta-D-Glucose <=> beta-D-Glucose 6-phosphate. beta-D-Glucose + ADP <=> beta-D-Glucose 6-phosphate + AMP (R09086, EC 2.7.1.147). Catalysed by ADP-dependent glucokinase: adpgk, adpgk2.
alpha-D-Glucose 6-phosphate => alpha-D-Glucose. alpha-D-Glucose 6-phosphate + H2O <=> alpha-D-Glucose + Orthophosphate (R01788, EC 3.1.3.9). Catalysed by glucose-6-phosphatase: 129710274, 129710275, 129710276, g6pc3 (129710328).
alpha-D-Glucose 6-phosphate <=> beta-D-Glucose 6-phosphate (R02739, EC 5.3.1.9). Catalysed by glucose-6-phosphate isomerase: 129705288.
alpha-D-Glucose 6-phosphate <=> beta-D-Fructose 6-phosphate (R02740, EC 5.3.1.9). Catalysed by glucose-6-phosphate isomerase: 129705288.
3-Phospho-D-glyceroyl phosphate <=> 2,3-Bisphospho-D-glycerate (R01662, EC 5.4.2.4). Catalysed by bisphosphoglycerate/phosphoglycerate mutase: bpgm.
2,3-Bisphospho-D-glycerate <=> 3-Phospho-D-glycerate. 2,3-Bisphospho-D-glycerate + Protein histidine <=> 3-Phospho-D-glycerate + Protein N(tau)-phospho-L-histidine (R01516, EC 5.4.2.11). Catalysed by bisphosphoglycerate/phosphoglycerate mutase: bpgm.
2,3-Bisphospho-D-glycerate => 2-Phospho-D-glycerate. 2,3-Bisphospho-D-glycerate + H2O <=> 2-Phospho-D-glycerate + Orthophosphate (R09532, EC 3.1.3.80). Catalysed by multiple inositol-polyphosphate phosphatase / 2,3-bisphosphoglycerate 3-phosphatase: minpp1b (129704251).
Acetate => Acetyl-CoA. ATP + Acetate + CoA <=> AMP + Diphosphate + Acetyl-CoA (R00235, EC 6.2.1.1). Catalysed by acetyl-CoA synthetase: 129696236, acss1 (129699820), 129700010, acss2 (129707550).
Acetaldehyde <=> Acetate. Acetaldehyde + NAD+ + H2O <=> Acetate + NADH + H+ (R00710, EC 1.2.1.3). Catalysed by aldehyde dehydrogenase (NAD+): 129709155, 129713971, 129710558, 129710561; aldehyde dehydrogenase family 9 member A1: aldh9a1a.1 (129701198); aldehyde dehydrogenase family 7 member A1: aldh7a1 (129695789).
(S)-Lactate <=> Pyruvate. (S)-Lactate + NAD+ <=> Pyruvate + NADH + H+ (R00703, EC 1.1.1.27). Catalysed by L-lactate dehydrogenase: 129705586, 129705806, ldhba (129707675).
Ethanol <=> Acetaldehyde. Ethanol + NADP+ <=> Acetaldehyde + NADPH + H+ (R00746, EC 1.1.1.2). Catalysed by alcohol dehydrogenase (NADP+): akr1a1a (129695960), akr1a1b (129700891).
Ethanol <=> Acetaldehyde. Ethanol + NAD+ <=> Acetaldehyde + NADH + H+ (R00754, EC 1.1.1.1). Catalysed by S-(hydroxymethyl)glutathione dehydrogenase / alcohol dehydrogenase: 129700691.
D-Glucose 1-phosphate <=> alpha-D-Glucose 6-phosphate (R00959, EC 5.4.2.2). Catalysed by phosphoglucomutase: pgm1 (129701102); phosphoglucomutase / phosphopentomutase: pgm2 (129698604).

[Compounds on the reference map, across all species]
Pyruvate; Acetyl-CoA; D-Glucose; Acetate; Oxaloacetate; Thiamin diphosphate; Phosphoenolpyruvate; Acetaldehyde; D-Fructose 6-phosphate; D-Glucose 1-phosphate; Glycerone phosphate; D-Glyceraldehyde 3-phosphate; (S)-Lactate; 3-Phospho-D-glycerate; beta-D-Glucose; 3-Phospho-D-glyceroyl phosphate; alpha-D-Glucose; D-Fructose 1,6-bisphosphate; Ethanol; 2-Phospho-D-glycerate; alpha-D-Glucose 6-phosphate; 2,3-Bisphospho-D-glycerate; beta-D-Glucose 6-phosphate; Salicin; 2-(alpha-Hydroxyethyl)thiamine diphosphate; Arbutin; Arbutin 6-phosphate; Salicin 6-phosphate; Enzyme N6-(lipoyl)lysine; Enzyme N6-(dihydrolipoyl)lysine; [Dihydrolipoyllysine-residue acetyltransferase] S-acetyldihydrolipoyllysine

[Modules complete in this genome]
Pyruvate oxidation, pyruvate => acetyl-CoA (M00307)

[Related pathways]
Citrate cycle (TCA cycle); Pentose phosphate pathway; Starch and sucrose metabolism; Pyruvate metabolism; Propanoate metabolism
